# Lipoic acid metabolism - Mycoplasmopsis caviae
KEGG pathway mcav00785
Organism: Mycoplasmopsis caviae (Prokaryotes > Bacteria > Mycoplasmatota > Mycoplasmopsis)
Derived from the reference map by orthology, which does not show that the pathway is active here.
Only part of this genome's gene assignments is listed here.
Class: Metabolism > Metabolism of cofactors and vitamins

## Reactions
  Pyruvate + Thiamin diphosphate => 2-(alpha-Hydroxyethyl)thiamine diphosphate. Pyruvate + Thiamin diphosphate <=> 2-(alpha-Hydroxyethyl)thiamine diphosphate + CO2 (R00014, EC 1.2.4.1). Catalysed by pyruvate dehydrogenase E1 component subunit alpha: pdhA (NPA07_01525); pyruvate dehydrogenase E1 component subunit beta: NPA07_01530.
  2-(alpha-Hydroxyethyl)thiamine diphosphate + Enzyme N6-(lipoyl)lysine <=> [Dihydrolipoyllysine-residue acetyltransferase] S-acetyldihydrolipoyllysine + Thiamin diphosphate (R03270, EC 1.2.4.1). Catalysed by pyruvate dehydrogenase E1 component subunit alpha: pdhA; pyruvate dehydrogenase E1 component subunit beta: NPA07_01530.
  Enzyme N6-(dihydrolipoyl)lysine <=> Enzyme N6-(lipoyl)lysine. Enzyme N6-(dihydrolipoyl)lysine + NAD+ <=> Enzyme N6-(lipoyl)lysine + NADH + H+ (R07618, EC 1.8.1.4). Catalysed by dihydrolipoyl dehydrogenase: lpdA (NPA07_01540).
  Dihydrolipoylprotein <=> Lipoylprotein. Dihydrolipoylprotein + NAD+ <=> Lipoylprotein + NADH + H+ (R03815, EC 1.8.1.4). Catalysed by dihydrolipoyl dehydrogenase: lpdA.
  (R)-Lipoate => Lipoyl-AMP. ATP + (R)-Lipoate <=> Diphosphate + Lipoyl-AMP (R07770, EC 6.3.1.20). Catalysed by lipoate---protein ligase: NPA07_05200.
  Octanoic acid => [Lipoyl-carrier protein E2]-N6-octanoyl-L-lysine. ATP + Octanoic acid + Lipoyl-carrier protein E2 <=> [Lipoyl-carrier protein E2]-N6-octanoyl-L-lysine + AMP + Diphosphate (R12429, EC 6.3.1.20). Catalysed by lipoate---protein ligase: NPA07_05200.
  (R)-Lipoate => Lipoylprotein. ATP + (R)-Lipoate + Glycine cleavage system H <=> Lipoylprotein + AMP + Diphosphate (R12433, EC 6.3.1.20). Catalysed by lipoate---protein ligase: NPA07_05200.
  Dihydrolipoate => Dihydrolipoyl-AMP. ATP + Dihydrolipoate <=> Dihydrolipoyl-AMP + Diphosphate (R12434). Catalysed by lipoate---protein ligase: NPA07_05200.
  (R)-Lipoate => Enzyme N6-(lipoyl)lysine. ATP + (R)-Lipoate + Lipoyl-carrier protein E2 <=> Enzyme N6-(lipoyl)lysine + AMP + Diphosphate (R12449, EC 6.3.1.20). Catalysed by lipoate---protein ligase: NPA07_05200.
